SEC61A2: predicted functional interactions
Reactome functional interaction network. Organism: Homo sapiens.

SEC61A2 has a predicted functional interaction (classifier score) with SEC63 (0.89).